Pathway: Fanconi anemia pathway - Eulemur rufifrons (Bennett's brown lemur)
KEGG pathway eruf03460
Organism: Eulemur rufifrons (Bennett's brown lemur) (Eukaryotes > Animals > Mammals > Primates)
The steps and any description are KEGG's general ones. This genome's genes are matched to them by orthology.
Only part of this genome's gene assignments is listed here.
Class: Genetic Information Processing > Replication and repair

The Fanconi anemia pathway is required for the efficient repair of damaged DNA, especially interstrand cross-links (ICLs). DNA ICL is directly recognized by FANCM and associated proteins, that recruit the FA core complex. The FA core complex monoubiquitinates FANCD2 and FANCI. The monoubiquitinated FANCD2/FANCI becomes an active form and interacts with a series of DNA repair proteins and facilitates downstream repair pathways. Fanconi anemia is caused by mutations in one of at least 13 FA genes and is characterized by congenital growth abnormalities, bone marrow failure and cancer predisposition.

Interactions and regulation (reference wiring, genes placed by orthology):
- ATR phosphorylates FANCG and FANCI.
- WDR48 inhibits FANCL.
- TELO2 activates ATR.
- ATR phosphorylates BRCA1.
- The complex of FANCG + FANCL + CENPX + FANCC + HES1 + FANCE + FANCF ubiquitinates FANCI and FANCD2.
- FANCD2 activates BRCA2 and FAN1.
- BRCA2 activates RAD51.
- FAN1 activates MLH1.
- The complex of BLM + RMI1 + RMI2 + TOP3A/TOP3B binds RPA1/RPA3.

Genes:
- REV3L (138395894): DNA polymerase zeta [K02350; EC 2.7.7.7]
- TOP3A (138391875): DNA topoisomerase III [K03165; EC 5.6.2.1]
- TOP3B (138401519): DNA topoisomerase III [K03165; EC 5.6.2.1]
- POLH (138395146): DNA polymerase eta [K03509; EC 2.7.7.7]
- POLI (138383278): DNA polymerase iota [K03510; EC 2.7.7.7]
- POLK (138398430): DNA polymerase kappa [K03511; EC 2.7.7.7]
- RAD51 (138376877): DNA repair protein RAD51 [K04482]
- HES1 (138386390): hairy and enhancer of split 1 [K06054]
- ATR (138386620): serine/threonine-protein kinase ATR [K06640; EC 2.7.11.1]
- RPA1 (138392611): replication factor A1 [K07466]
- MLH1 (138388082): DNA mismatch repair protein MLH1 [K08734]
- BRCA2 (138382767): breast cancer 2 susceptibility protein [K08775]
- MUS81 (138384613): crossover junction endonuclease MUS81 [K08991; EC 3.1.22.-]
- SLX4 (138394083): structure-specific endonuclease subunit SLX4 (BTB/POZ domain-containing protein 12) [K10484]
- BRCA1 (138392157): breast cancer type 1 susceptibility protein [K10605; EC 2.3.2.27]
- FANCL (138399585): E3 ubiquitin-protein ligase FANCL [K10606; EC 2.3.2.27]
- RPA3 (138377339): replication factor A3 [K10740]
- ERCC4 (138394289): DNA excision repair protein ERCC-4 [K10848; EC 3.1.-.-]
- FANCC (138388337): fanconi anemia group C protein [K10890]
- FANCD2 (138387037): fanconi anemia group D2 protein [K10891]
- FANCE (138395698): fanconi anemia group E protein [K10892]
- FANCF (138384298): fanconi anemia group F protein [K10893]
- FANCG (138387381): fanconi anemia group G protein [K10894]
- FANCI (138381943): fanconi anemia group I protein [K10895]
- PALB2 (138394207): partner and localizer of BRCA2 [K10897]
- BLM (138381450): bloom syndrome protein [K10901; EC 5.6.2.4]
- RMI1 (138387182): RecQ-mediated genome instability protein 1 [K10990]
- TELO2 (138394761): telomere length regulation protein [K11137]
- CENPX (138392289): centromere protein X [K15360]
- WDR48 (138388097): WD repeat-containing protein 48 [K15361]
- FAN1 (138381957): fanconi-associated nuclease 1 [K15363; EC 3.1.21.-, 3.1.4.1]
- RMI2 (138394801): RecQ-mediated genome instability protein 2 [K15365]
- POLN (138400989): DNA polymerase nu [K16618; EC 2.7.7.7]
